# Chromatin organisation > post-translational histone modification > histone methylation > lysine methylation > class-I histone methyltransferase activities > PRC2 histone methylation complex > associated protein factors > chromatin-silencing modulator (BLI)

Organism: Beta vulgaris subsp. vulgaris
Source: MapMan bin assignment (MapMan store resource 534)

Genes assigned to this bin (1):
- bv5_124300_wtsz

Identifier: 12.3.1.1.2.1.2.3
Parent bin: Chromatin organisation > post-translational histone modification > histone methylation > lysine methylation > class-I histone methyltransferase activities > PRC2 histone methylation complex > associated protein factors
